L-lysine biosynthesis via DAP pathway in Alkalibaculum sporogenes

Class: Amino-acid biosynthesis. Proteins placed by automatic annotation (unreviewed entries).

Sub-pathway: (S)-tetrahydrodipicolinate from L-aspartate
Step 1 of 4: aspartate kinase (EC 2.7.2.4). Genes: GC105_02670 (A0A6A7K5K2), dapG (GC105_08480, A0A6A7K8R8), GC105_14090 (A0A6A7KC31)
  L-aspartate + ATP = 4-phospho-L-aspartate + ADP [RHEA:23776]
Step 2 of 4: aspartate-semialdehyde dehydrogenase (EC 1.2.1.11). Genes: asd (GC105_02690, A0A6A7K5N8)
  L-aspartate 4-semialdehyde + phosphate + NADP(+) = 4-phospho-L-aspartate + NADPH + H(+) [RHEA:24284]
Step 3 of 4: 4-hydroxy-tetrahydrodipicolinate synthase (EC 4.3.3.7). Genes: dapA (GC105_02685, A0A6A7K5T8)
  L-aspartate 4-semialdehyde + pyruvate = (2S,4S)-4-hydroxy-2,3,4,5-tetrahydrodipicolinate + H2O + H(+) [RHEA:34171]
Step 4 of 4: 4-hydroxy-tetrahydrodipicolinate reductase (EC 1.17.1.8). Genes: dapB (GC105_02680, A0A6A7K5M2)
  (S)-2,3,4,5-tetrahydrodipicolinate + NADP(+) + H2O = (2S,4S)-4-hydroxy-2,3,4,5-tetrahydrodipicolinate + NADPH + H(+) [RHEA:35331]
  (S)-2,3,4,5-tetrahydrodipicolinate + NAD(+) + H2O = (2S,4S)-4-hydroxy-2,3,4,5-tetrahydrodipicolinate + NADH + H(+) [RHEA:35323]

Sub-pathway: DL-2,6-diaminopimelate from LL-2,6-diaminopimelate
Step 1 of 1: diaminopimelate epimerase (EC 5.1.1.7). Genes: dapF (GC105_09505, A0A6A7K9J3)
  (2S,6S)-2,6-diaminopimelate = meso-2,6-diaminopimelate [RHEA:15393]

Sub-pathway: L-lysine from DL-2,6-diaminopimelate
Step 1 of 1: diaminopimelate decarboxylase (EC 4.1.1.20). Genes: lysA (GC105_05250, A0A6A7K6Y7)
  meso-2,6-diaminopimelate + H(+) = L-lysine + CO2 [RHEA:15101]
